Putrescine degradation in Rhinopithecus roxellana

Class: Amine and polyamine degradation. Proteins placed by automatic annotation (unreviewed entries).

Sub-pathway: N-acetylputrescine from putrescine
Step 1 of 1: diamine N-acetyltransferase (EC 2.3.1.57). Genes: SAT1 (A0A2K6RCE6)
  an alkane-alpha,omega-diamine + acetyl-CoA = an N-acetylalkane-alpha,omega-diamine + CoA + H(+) [RHEA:11116]
  spermidine + acetyl-CoA = N(1)-acetylspermidine + CoA + H(+) [RHEA:28150]
  spermine + acetyl-CoA = N(1)-acetylspermine + CoA + H(+) [RHEA:33099]
Step 1 of 1: diamine N-acetyltransferase (EC 2.3.1.57). Genes: SAT1 (A0A2K6RCK0)
  an alkane-alpha,omega-diamine + acetyl-CoA = an N-acetylalkane-alpha,omega-diamine + CoA + H(+) [RHEA:11116]
  spermine + acetyl-CoA = N(1)-acetylspermine + CoA + H(+) [RHEA:33099]
  spermidine + acetyl-CoA = N(1)-acetylspermidine + CoA + H(+) [RHEA:28150]
